Organism: Solibaculum mannosilyticum. Proteins placed by automatic annotation (unreviewed entries).

Member: ribonucleoside-diphosphate reductase (EC 1.17.4.1). Genes: C12CBH8_01290 (A0A7I8CYE0)
  a 2'-deoxyribonucleoside 5'-diphosphate + [thioredoxin]-disulfide + H2O = a ribonucleoside 5'-diphosphate + [thioredoxin]-dithiol [RHEA:23252]

Pathway: DNA replication (genetic information processing) in Solibaculum mannosilyticum.
